Triacylglycerol biosynthesis in Taphrina deformans PYCC 5710

Class: Glycerolipid metabolism. Proteins placed by automatic annotation (unreviewed entries).

Member: diacylglycerol O-acyltransferase (EC 2.3.1.20). Genes: TAPDE_002667 (R4XEF3)
  an acyl-CoA + a 1,2-diacyl-sn-glycerol = a triacyl-sn-glycerol + CoA [RHEA:10868]
